# Biosynthesis of various plant secondary metabolites - Agrobacterium rubi
KEGG pathway arui00999
Organism: Agrobacterium rubi (Prokaryotes > Bacteria > Alphaproteobacteria > Agrobacterium)
Projected from a reference pathway through KEGG orthologs, so not all of it need apply to this organism.
Class: Metabolism > Biosynthesis of other secondary metabolites

[Reactions]
* L-Methionine => S-Adenosyl-L-methionine. Orthophosphate + Diphosphate + S-Adenosyl-L-methionine <=> ATP + L-Methionine + H2O (R00177, EC 2.5.1.6). Catalysed by S-adenosylmethionine synthetase: G6M88_08410.
* cis-beta-D-Glucosyl-2-hydroxycinnamate => cis-2-Hydroxycinnamate. cis-beta-D-Glucosyl-2-hydroxycinnamate + H2O <=> cis-2-Hydroxycinnamate + D-Glucose (R04998, EC 3.2.1.21). Catalysed by beta-glucosidase: G6M88_16205; beta-glucosidase: G6M88_19750.
* 3-Dehydroshikimate => 3,5-Dehydroshikimate. 3-Dehydroshikimate + NADP+ <=> 3,5-Dehydroshikimate + NADPH + H+ (R12885, EC 1.1.1.25). Catalysed by shikimate dehydrogenase: G6M88_07550.
